Protein biosynthesis > ribosome biogenesis > rRNA biosynthesis > rRNA transcription > rDNA transcriptional regulator (NOF1)
Brassica oleracea, MapMan bin assignment (PLAZA 5.0)

Identifier: 17.1.1.1.2
Parent bin: Protein biosynthesis > ribosome biogenesis > rRNA biosynthesis > rRNA transcription

Genes assigned to this bin (2):
- BolC2t08163H
- BolC8t49447H
